RHO GTPase cycle

Organism: Drosophila melanogaster
Source: Reactome R-DME-9012999; GO: regulation of small GTPase mediated signal transduction (GO:0051056)

Inferred computationally, by protein orthology, from the curated human pathway; names of forms and residue numbers follow that pathway's proteins.

Parent pathway: Signaling by Rho GTPases
Child pathways:
- RHOU GTPase cycle
- RHOH GTPase cycle
- RAC1 GTPase cycle
- RHOA GTPase cycle
- RHOJ GTPase cycle
- RHOQ GTPase cycle
- CDC42 GTPase cycle
- RHOF GTPase cycle
- RHOBTB GTPase Cycle
- RAC3 GTPase cycle
- RHOV GTPase cycle

PMID: 27301673, 28664531, 31514269, 26555387, 27314616, 15546864, 29157138, 26363959, 16254241, 27628050, 29330095, 29596304, 28610953, 22931484, 12636908, 23732472, 16212495, 23648569, 26707701, 27481945, 9308960, 28029388, 31344837, 22103495, 18311041, 27548350, 23850828, 24622787, 22260703, 18298893, 19818399, 31208035, 28541439, 31113848, 25482645, 17035353, 29364559, 29222186, 17222083, 28350208, 24071720, 31894645, 27875099, 16190977, 27556037, 27314390

Participating genes (sub-pathways included) (182): Abcd3, Abi, Abl, Act42A, Act57B, Act5C, Act79B, Act87E, Act88F, Actn, Aladin, Als2, Arp53D, BRWD3, Bre1, C3G, CCT2, CCT6, CCT7, CG11807, CG17712, CG30183, CG30440, CG33172, CG33253, CG42458, CG42674, CG43102, CG43658, CG5521, CG6424, CG7600, CG8814, CSN1b, CSN4, Cad87A, Cad96Cb, CadN, CdGAPr, Cdc37, Cdc42, Cdep, Cep97, Chc, Cip4, Cp110, Cpsf6, Csk, Cul3, Cyfip, DAAM, Dap160, Dbct, Dlg5, Dys, Eaat1, Eaat2, Eph, Esyt2, Exn, Faf2, Fit1, Flo1, Flo2, Frl, GEFmeso, Git, Graf, HSPC300, Hel25E, Hem, Hrs, Hsp83, IRSp53, Lam, LamC, Lamtor1, Mtl, Ndae1, Nipsnap, Ocrl, P32, POSH, Pak, Pak3, Pde11, Pi3K21B, Pkn, Pld, Prm, Q9VPU1, Rab7, Rac1, Rac2, Rbp6, Rho1, RhoBTB, RhoGAP100F, RhoGAP102A, RhoGAP15B, RhoGAP16F, RhoGAP18B, RhoGAP1A, RhoGAP54D, RhoGAP5A, RhoGAP68F, RhoGAP71E, RhoGAP92B, RhoGAP93B, RhoGAPp190, RhoGDI, RhoGEF2, RhoGEF3, RhoL, RhoU, Rhp, Rlip, Rok, RtGEF, SCAR, Ser, Slh, Slik, Snap25, Sos, Srrm1, Stam, Su(dx), Syb, TER94, TORIP, Tm1, Tm2, Txl, Ulp1, Vang, Vav, Zir, Ziz, alien, alpha-Spec, arm, beta-Spec, conu, cta, cv-c, cyst, dia, drk, faf, gek, gukh, hts, jar, mbc, mbt, metro, msi, mtm, mwh, mys, p47, par-6, pbl, pyd, scra, scrib, shot, sif, slpr, snama, sowah, spen, spg, sti, tmod, tra2, trc, trio, tum, twf, yuri